KBase model GCF_000317025.1: Valine, leucine and isoleucine biosynthesis
Organism: Pleurocapsa sp. PCC 7327
8 reactions and 9 genes.
The model file names no subsystems; reactions are grouped by the subsystem or pathway that their identifiers have in BiGG, VMH, KEGG or MetaCyc, so a group may be only a fragment of its pathway.

1. acetyl-CoA:3-methyl-2-oxobutanoate C-acetyltransferase (thioester-hydrolysing, carboxymethyl-forming), EC 2.3.3.13, 4.1.3.12
   H2O + Acetyl-CoA + 3-Methyl-2-oxobutanoate => CoA + H+ + 2-Isopropylmalate  (cytosol)
   Genes: PLE7327_RS06445 and PLE7327_RS10865
   KEGG R01213

2. 2-Isopropylmalate hydro-lyase, EC 4.2.1.33
   2-Isopropylmalate <=> H2O + 2-Isopropylmaleate  (cytosol)
   Genes: PLE7327_RS09055 or (PLE7327_RS12055 and PLE7327_RS11630) or (PLE7327_RS12055 and PLE7327_RS09055 and PLE7327_RS11630)
   KEGG R03968

3. 3-Isopropylmalate hydro-lyase, EC 4.2.1.33
   3-Isopropylmalate <=> H2O + 2-Isopropylmaleate  (cytosol)
   Genes: PLE7327_RS09055 or (PLE7327_RS12055 and PLE7327_RS11630) or (PLE7327_RS12055 and PLE7327_RS09055 and PLE7327_RS11630)
   KEGG R04001

4. (S)-2-Aceto-2-hydroxybutanoate:NADP+ oxidoreductase (isomerizing), EC 1.1.1.86, 5.4.99.3
   2-Aceto-2-hydroxybutanoate <=> (R)-3-Hydroxy-3-methyl-2-oxopentanoate  (cytosol)
   Genes: PLE7327_RS21385
   KEGG R05069

5. (R)-2,3-Dihydroxy-3-methylpentanoate:NADP+ oxidoreductase (isomerizing), EC 1.1.1.86
   NADP + 2,3-Dihydroxy-3-methylvalerate <=> NADPH + H+ + (R)-3-Hydroxy-3-methyl-2-oxopentanoate  (cytosol)
   Genes: PLE7327_RS21385
   KEGG R05068

6. 3-Isopropylmalate:NAD+ oxidoreductase, EC 1.1.1.85
   NAD + 3-Isopropylmalate <=> NADH + H+ + 2-isopropyl-3-oxosuccinate  (cytosol)
   Genes: PLE7327_RS12050 and PLE7327_RS02540
   KEGG R04426

7. (R)-2,3-Dihydroxy-3-methylpentanoate hydro-lyase, EC 4.2.1.9
   2,3-Dihydroxy-3-methylvalerate => H2O + 3MOP  (cytosol)
   Genes: PLE7327_RS18640
   KEGG R05070

8. (R)-2,3-Dihydroxy-3-methylbutanoate:NADP+ oxidoreductase (isomerizing), EC 1.1.1.86
   NADP + 2,3-Dihydroxy-isovalerate <=> NADPH + H+ + 2-Oxo-3-hydroxyisovalerate  (cytosol)
   Genes: PLE7327_RS21385
   KEGG R04440

Genes: PLE7327_RS06445, PLE7327_RS10865, PLE7327_RS21385, PLE7327_RS09055, PLE7327_RS12055, PLE7327_RS11630, PLE7327_RS12050, PLE7327_RS02540, PLE7327_RS18640